Organism: Mus musculus (translated from human by orthology)

Regulation collected from pathway and interaction resources:
- Foxp3 (Forkhead box protein P3) regulates transcription of [this gene product] [HTRIdb; PMID 20554955]
- Binding partners, no direction known: 9330159F19Rik [HuRI, IntAct; PMID 32296183]; Ezh2 [BioGRID, HINT, HPRD, InnateDB, IntAct, Lit-BM-17, SPIKE; PMID 11571280, 23142980, 26496610, 33961781, 34591612, 24457600, 18285464, 18385154, 23273982, 27705803, 16189514]; H3c1; H3c8; H3c10; H3c11 [BioGRID, HINT; PMID 21167174, 23273982, 29846670, 32869745]; H3c2; H3c3; H3c4; H3c6; H3c7; H3c13; H3c14; H3c15 [BioGRID, HINT; PMID 21167174, 23273982, 29846670, 32869745]; Hsd17b14 [HuRI, IntAct; PMID 25416956, 31515488, 32296183]; Nab2 [HuRI, IntAct; PMID 25416956, 31515488, 32296183]; Rbpms [HPRD, HuRI, IntAct, SPIKE; PMID 16189514, 25416956, 16713569]; Thap1 [HPRD, HuRI, IntAct, SPIKE; PMID 16189514, 32296183, 16713569]; Trim23 [InnateDB, IntAct; PMID 25416956, 31515488]; Zbtb10 [HINT, HuRI; PMID 33961781]

Target: Phf1
Identifier: Q9Z1B8
Protein name: PHD finger protein 1